DUMP biosynthesis in Allomuricauda ruestringensis DSM 13258

Class: Pyrimidine metabolism. Proteins placed by automatic annotation (unreviewed entries).

Sub-pathway: dUMP from dCTP (dUTP route)
Step 2 of 2: dUTP diphosphatase (EC 3.6.1.23). Genes: dut (Murru_1400, G2PPR0)
  dUTP + H2O = dUMP + diphosphate + H(+) [RHEA:10248]
